A KEGG organism pathway
Organism: Streptomyces pratensis (Prokaryotes > Bacteria > Actinomycetota > Streptomyces)
Genes are placed on KEGG's reference pathway by orthology. The organism may not use every step.

## Reaction sequence 1 (genes listed for only part of it)
(1) Acetyl-CoA <=> Malonyl-CoA. ATP + Acetyl-CoA + HCO3- <=> ADP + Orthophosphate + Malonyl-CoA (R00742, EC 6.4.1.2). Catalysed by acetyl-CoA/propionyl-CoA/long-chain acyl-CoA carboxylase, biotin carboxylase, biotin carboxyl carrier protein: Sfla_2335.
(2) Malonyl-CoA => Malonyl-[acyl-carrier protein]. Malonyl-CoA + Acyl-carrier protein <=> CoA + Malonyl-[acyl-carrier protein] (R01626, EC 2.3.1.39). Catalysed by [acyl-carrier-protein] S-malonyltransferase: Sfla_0991, Sfla_4430.
(3) From the substrate of step 1: Acetyl-CoA => Acetyl-[acyl-carrier protein]. Reaction R01624. No gene is listed for this step.
(4) Acetyl-[acyl-carrier protein] + Malonyl-[acyl-carrier protein] => Acetoacetyl-[acp]. Acetyl-[acyl-carrier protein] + Malonyl-[acyl-carrier protein] <=> Acetoacetyl-[acp] + CO2 + Acyl-carrier protein (R04355, EC 2.3.1.179). Catalysed by 3-oxoacyl-[acyl-carrier-protein] synthase II: Sfla_4427, Sfla_1080.
* Alternative to steps 3-4: Acetyl-CoA + Malonyl-[acyl-carrier protein] => Acetoacetyl-[acp]. Acetyl-CoA + Malonyl-[acyl-carrier protein] <=> Acetoacetyl-[acp] + CoA + CO2 (R10707, EC 2.3.1.180). Catalysed by 3-oxoacyl-[acyl-carrier-protein] synthase III: Sfla_0849, Sfla_4429, Sfla_5332.

## Further reactions
* Acetoacetyl-[acp] <=> (3R)-3-Hydroxybutanoyl-[acyl-carrier protein]. (3R)-3-Hydroxybutanoyl-[acyl-carrier protein] + NADP+ <=> Acetoacetyl-[acp] + NADPH + H+ (R04533, EC 1.1.1.100). Catalysed by 3-oxoacyl-[acyl-carrier protein] reductase: Sfla_3616, Sfla_5003, Sfla_5517, Sfla_4984, Sfla_5327, Sfla_6378, Sfla_0330.
* But-2-enoyl-[acyl-carrier protein] <=> Butyryl-[acp]. Butyryl-[acp] + NADP+ <=> But-2-enoyl-[acyl-carrier protein] + NADPH + H+ (R04430, EC 1.3.1.104). Catalysed by enoyl-[acyl-carrier protein] reductase III: Sfla_5328.
* Butyryl-[acp] + Malonyl-[acyl-carrier protein] => 3-Oxohexanoyl-[acp]. Butyryl-[acp] + Malonyl-[acyl-carrier protein] <=> 3-Oxohexanoyl-[acp] + CO2 + Acyl-carrier protein (R04952, EC 2.3.1.179). Catalysed by 3-oxoacyl-[acyl-carrier-protein] synthase II: Sfla_4427, Sfla_1080.
* 3-Oxohexanoyl-[acp] <=> (3R)-3-Hydroxyhexanoyl-[acyl-carrier protein]. (3R)-3-Hydroxyhexanoyl-[acyl-carrier protein] + NADP+ <=> 3-Oxohexanoyl-[acp] + NADPH + H+ (R04953, EC 1.1.1.100). Catalysed by 3-oxoacyl-[acyl-carrier protein] reductase: Sfla_3616, Sfla_5003, Sfla_5517, Sfla_4984, Sfla_5327, Sfla_6378, Sfla_0330.
* trans-Hex-2-enoyl-[acp] <=> Hexanoyl-[acp]. Hexanoyl-[acp] + NADP+ <=> trans-Hex-2-enoyl-[acp] + NADPH + H+ (R04956, EC 1.3.1.104). Catalysed by enoyl-[acyl-carrier protein] reductase III: Sfla_5328.
* Hexanoyl-[acp] + Malonyl-[acyl-carrier protein] => 3-Oxooctanoyl-[acp]. Hexanoyl-[acp] + Malonyl-[acyl-carrier protein] <=> 3-Oxooctanoyl-[acp] + CO2 + Acyl-carrier protein (R04957, EC 2.3.1.179). Catalysed by 3-oxoacyl-[acyl-carrier-protein] synthase II: Sfla_4427, Sfla_1080.
* 3-Oxooctanoyl-[acp] <=> (3R)-3-Hydroxyoctanoyl-[acyl-carrier protein]. (3R)-3-Hydroxyoctanoyl-[acyl-carrier protein] + NADP+ <=> 3-Oxooctanoyl-[acp] + NADPH + H+ (R04536, EC 1.1.1.100). Catalysed by 3-oxoacyl-[acyl-carrier protein] reductase: Sfla_3616, Sfla_5003, Sfla_5517, Sfla_4984, Sfla_5327, Sfla_6378, Sfla_0330.
* trans-Oct-2-enoyl-[acp] <=> Octanoyl-[acp]. Octanoyl-[acp] + NADP+ <=> trans-Oct-2-enoyl-[acp] + NADPH + H+ (R04959, EC 1.3.1.104). Catalysed by enoyl-[acyl-carrier protein] reductase III: Sfla_5328.
* Octanoyl-[acp] + Malonyl-[acyl-carrier protein] => 3-Oxodecanoyl-[acp]. Octanoyl-[acp] + Malonyl-[acyl-carrier protein] <=> 3-Oxodecanoyl-[acp] + CO2 + Acyl-carrier protein (R04960, EC 2.3.1.179). Catalysed by 3-oxoacyl-[acyl-carrier-protein] synthase II: Sfla_4427, Sfla_1080.
* 3-Oxodecanoyl-[acp] <=> (3R)-3-Hydroxydecanoyl-[acyl-carrier protein]. (3R)-3-Hydroxydecanoyl-[acyl-carrier protein] + NADP+ <=> 3-Oxodecanoyl-[acp] + NADPH (R04534, EC 1.1.1.100). Catalysed by 3-oxoacyl-[acyl-carrier protein] reductase: Sfla_3616, Sfla_5003, Sfla_5517, Sfla_4984, Sfla_5327, Sfla_6378, Sfla_0330.
* trans-Dec-2-enoyl-[acp] <=> Decanoyl-[acp]. Decanoyl-[acp] + NADP+ <=> trans-Dec-2-enoyl-[acp] + NADPH + H+ (R04962, EC 1.3.1.104). Catalysed by enoyl-[acyl-carrier protein] reductase III: Sfla_5328.
* Decanoyl-[acp] + Malonyl-[acyl-carrier protein] => 3-Oxododecanoyl-[acp]. Decanoyl-[acp] + Malonyl-[acyl-carrier protein] <=> 3-Oxododecanoyl-[acp] + CO2 + Acyl-carrier protein (R04963, EC 2.3.1.179). Catalysed by 3-oxoacyl-[acyl-carrier-protein] synthase II: Sfla_4427, Sfla_1080.
* 3-Oxododecanoyl-[acp] <=> (3R)-3-Hydroxydodecanoyl-[acyl-carrier protein]. (3R)-3-Hydroxydodecanoyl-[acyl-carrier protein] + NADP+ <=> 3-Oxododecanoyl-[acp] + NADPH + H+ (R04964, EC 1.1.1.100). Catalysed by 3-oxoacyl-[acyl-carrier protein] reductase: Sfla_3616, Sfla_5003, Sfla_5517, Sfla_4984, Sfla_5327, Sfla_6378, Sfla_0330.
* trans-Dodec-2-enoyl-[acp] <=> Dodecanoyl-[acyl-carrier protein]. Dodecanoyl-[acyl-carrier protein] + NADP+ <=> trans-Dodec-2-enoyl-[acp] + NADPH + H+ (R04725, EC 1.3.1.104). Catalysed by enoyl-[acyl-carrier protein] reductase III: Sfla_5328.
* Dodecanoyl-[acyl-carrier protein] + Malonyl-[acyl-carrier protein] => 3-Oxotetradecanoyl-[acp]. Dodecanoyl-[acyl-carrier protein] + Malonyl-[acyl-carrier protein] <=> 3-Oxotetradecanoyl-[acp] + CO2 + Acyl-carrier protein (R04726, EC 2.3.1.179). Catalysed by 3-oxoacyl-[acyl-carrier-protein] synthase II: Sfla_4427, Sfla_1080.
* 3-Oxotetradecanoyl-[acp] <=> (3R)-3-Hydroxytetradecanoyl-[acyl-carrier protein]. (3R)-3-Hydroxytetradecanoyl-[acyl-carrier protein] + NADP+ <=> 3-Oxotetradecanoyl-[acp] + NADPH + H+ (R04566, EC 1.1.1.100). Catalysed by 3-oxoacyl-[acyl-carrier protein] reductase: Sfla_3616, Sfla_5003, Sfla_5517, Sfla_4984, Sfla_5327, Sfla_6378, Sfla_0330.
* trans-Tetradec-2-enoyl-[acp] <=> Tetradecanoyl-[acp]. Tetradecanoyl-[acp] + NADP+ <=> trans-Tetradec-2-enoyl-[acp] + NADPH + H+ (R04967, EC 1.3.1.104). Catalysed by enoyl-[acyl-carrier protein] reductase III: Sfla_5328.
* Tetradecanoyl-[acp] + Malonyl-[acyl-carrier protein] => 3-Oxohexadecanoyl-[acp]. Tetradecanoyl-[acp] + Malonyl-[acyl-carrier protein] <=> 3-Oxohexadecanoyl-[acp] + CO2 + Acyl-carrier protein (R04968, EC 2.3.1.179). Catalysed by 3-oxoacyl-[acyl-carrier-protein] synthase II: Sfla_4427, Sfla_1080.
* 3-Oxohexadecanoyl-[acp] <=> (3R)-3-Hydroxypalmitoyl-[acyl-carrier protein]. (3R)-3-Hydroxypalmitoyl-[acyl-carrier protein] + NADP+ <=> 3-Oxohexadecanoyl-[acp] + NADPH + H+ (R04543, EC 1.1.1.100). Catalysed by 3-oxoacyl-[acyl-carrier protein] reductase: Sfla_3616, Sfla_5003, Sfla_5517, Sfla_4984, Sfla_5327, Sfla_6378, Sfla_0330.
* trans-Hexadec-2-enoyl-[acp] <=> Hexadecanoyl-[acp]. Hexadecanoyl-[acp] + NADP+ <=> trans-Hexadec-2-enoyl-[acp] + NADPH + H+ (R04970, EC 1.3.1.104). Catalysed by enoyl-[acyl-carrier protein] reductase III: Sfla_5328.
* Hexadecanoic acid => Palmitoyl-CoA. ATP + Hexadecanoic acid + CoA <=> AMP + Palmitoyl-CoA + Diphosphate (R01280, EC 6.2.1.3). Catalysed by long-chain-fatty-acid---CoA ligase: Sfla_4326, Sfla_5326, Sfla_4687, Sfla_0858, Sfla_3618, Sfla_5135.
* Acyl-[acyl-carrier protein] + Malonyl-[acyl-carrier protein] => 3-Oxoacyl-[acyl-carrier protein]. Acyl-[acyl-carrier protein] + Malonyl-[acyl-carrier protein] <=> 3-Oxoacyl-[acyl-carrier protein] + CO2 + Acyl-carrier protein (R02768, EC 2.3.1.179). Catalysed by 3-oxoacyl-[acyl-carrier-protein] synthase II: Sfla_4427, Sfla_1080.
* 3-Oxoacyl-[acyl-carrier protein] <=> (3R)-3-Hydroxyacyl-[acyl-carrier protein]. (3R)-3-Hydroxyacyl-[acyl-carrier protein] + NADP+ <=> 3-Oxoacyl-[acyl-carrier protein] + NADPH + H+ (R02767, EC 1.1.1.100). Catalysed by 3-oxoacyl-[acyl-carrier protein] reductase: Sfla_3616, Sfla_5003, Sfla_5517, Sfla_4984, Sfla_5327, Sfla_6378, Sfla_0330.
* trans-2,3-Dehydroacyl-[acyl-carrier protein] <=> Acyl-[acyl-carrier protein]. Acyl-[acyl-carrier protein] + NADP+ <=> trans-2,3-Dehydroacyl-[acyl-carrier protein] + NADPH + H+ (R01404, EC 1.3.1.104). Catalysed by enoyl-[acyl-carrier protein] reductase III: Sfla_5328.
* Hexadecanoyl-[acp] + Malonyl-[acyl-carrier protein] => 3-Oxostearoyl-[acp]. Hexadecanoyl-[acp] + Malonyl-[acyl-carrier protein] <=> 3-Oxostearoyl-[acp] + Acyl-carrier protein + CO2 (R07762, EC 2.3.1.179). Catalysed by 3-oxoacyl-[acyl-carrier-protein] synthase II: Sfla_4427, Sfla_1080.
* 3-Oxostearoyl-[acp] <=> (3R)-3-Hydroxyoctadecanoyl-[acyl-carrier protein]. 3-Oxostearoyl-[acp] + NADPH + H+ <=> (3R)-3-Hydroxyoctadecanoyl-[acyl-carrier protein] + NADP+ (R07763, EC 1.1.1.100). Catalysed by 3-oxoacyl-[acyl-carrier protein] reductase: Sfla_3616, Sfla_5003, Sfla_5517, Sfla_4984, Sfla_5327, Sfla_6378, Sfla_0330.
* Octadecanoyl-[acyl-carrier protein] => Oleoyl-[acyl-carrier protein]. Octadecanoyl-[acyl-carrier protein] + 2 Reduced ferredoxin + Oxygen + 2 H+ <=> Oleoyl-[acyl-carrier protein] + 2 Oxidized ferredoxin + 2 H2O (R03370, EC 1.14.19.2). Catalysed by acyl-[acyl-carrier protein] desaturase: Sfla_0689.
* Hexadecanoyl-[acp] => Hexadecenoyl-[acyl-carrier protein]. Hexadecanoyl-[acp] + 2 Reduced ferredoxin + Oxygen + 2 H+ <=> Hexadecenoyl-[acyl-carrier protein] + 2 Oxidized ferredoxin + 2 H2O (R08161, EC 1.14.19.2). Catalysed by acyl-[acyl-carrier protein] desaturase: Sfla_0689.
* Long-chain fatty acid => Long-chain acyl-CoA. ATP + Long-chain fatty acid + CoA <=> AMP + Diphosphate + Long-chain acyl-CoA (R00390, EC 6.2.1.3). Catalysed by long-chain-fatty-acid---CoA ligase: Sfla_4326, Sfla_5326, Sfla_4687, Sfla_0858, Sfla_3618, Sfla_5135.

## Other genes on the map
* Sfla_0104: phosphopantetheine-binding protein [K02078]
* Sfla_4428: phosphopantetheine-binding protein [K02078]
* Sfla_1081: phosphopantetheine-binding protein [K02078]

The pathway described above: Fatty acid biosynthesis - Streptomyces pratensis
KEGG pathway sfa00061
Class: Metabolism > Lipid metabolism

## Modules complete in this genome
* beta-Oxidation, acyl-CoA synthesis (M00086)
